A KEGG organism pathway
Organism: Erwinia pyri (Prokaryotes > Bacteria > Enterobacteria > Erwinia)
Genes are placed on KEGG's reference pathway by orthology. The organism may not use every step.

[Genes]
rppH (Q3V30_04425): (GenBank) RNA pyrophosphohydrolase [K08311; EC 3.6.1.-]
rne (Q3V30_13300): (GenBank) ribonuclease E [K08300; EC 3.1.26.12]
rhlB (Q3V30_20355): (GenBank) ATP-dependent RNA helicase RhlB [K03732; EC 5.6.2.7]
eno (Q3V30_04650): (GenBank) phosphopyruvate hydratase [K01689; EC 4.2.1.11]
pnp (Q3V30_02710): (GenBank) polyribonucleotide nucleotidyltransferase [K00962; EC 2.7.7.8]
rhlE (Q3V30_14665): (GenBank) ATP-dependent RNA helicase RhlE [K11927; EC 5.6.2.7]
rnr (Q3V30_18805): (GenBank) ribonuclease R [K12573; EC 3.1.13.1]
Q3V30_02720: DEAD/DEAH family ATP-dependent RNA helicase [K05592; EC 5.6.2.7]
recQ (Q3V30_20180): (GenBank) ATP-dependent DNA helicase RecQ [K03654; EC 5.6.2.4]
rho (Q3V30_20345): (GenBank) transcription termination factor Rho [K03628]
pfkA (Q3V30_20695): (GenBank) 6-phosphofructokinase [K00850; EC 2.7.1.11]
dnaK (Q3V30_17985): (GenBank) molecular chaperone DnaK [K04043]
groL (Q3V30_18965): (GenBank) chaperonin GroEL [K04077; EC 5.6.1.7]
hfq (Q3V30_18840): (GenBank) RNA chaperone Hfq [K03666]
ppk1 (Q3V30_05755): (GenBank) polyphosphate kinase 1 [K00937; EC 2.7.4.1]
ppk2 (Q3V30_14650): (GenBank) polyphosphate kinase 2 [K22468; EC 2.7.4.34]
pcnB (Q3V30_17415): (GenBank) polynucleotide adenylyltransferase PcnB [K00970; EC 2.7.7.19]

This pathway is RNA degradation - Erwinia pyri.
KEGG pathway epi03018
Class: Genetic Information Processing > Folding, sorting and degradation
